Organism: Brachypodium distachyon
Source: PlantRegMap
Method: promoter motif matches that lie in conserved elements or pass the FunTFBS conservation filter

Targets with a functional binding site (FunTFBS) (11):
Bradi1g17200, Bradi1g19903, Bradi1g38360, Bradi1g63685, Bradi1g65964, Bradi2g10550, Bradi2g43660, Bradi3g27360, Bradi3g41920, Bradi3g58092, Bradi4g28230

Targets with a motif in a conserved element (63):
Bradi3g52390, Bradi1g05270, Bradi2g47021, Bradi3g06510, Bradi1g65575, Bradi1g70965, Bradi3g32310, Bradi2g05090, Bradi1g71000, Bradi2g10420, Bradi2g09690, Bradi4g09490, Bradi2g48740, Bradi2g56711, Bradi2g02624, Bradi2g31650, Bradi3g57820, Bradi1g31630, Bradi1g77080, Bradi1g27344, Bradi1g53295, Bradi4g32150, Bradi1g18830, Bradi1g30710, Bradi1g09216,
Bradi3g52790, Bradi4g29747, Bradi1g35510, Bradi3g58760, Bradi2g59083, Bradi1g05290, Bradi2g48240, Bradi1g17506, Bradi3g54770, Bradi1g52000, Bradi3g46805, Bradi3g52870, Bradi1g65430, Bradi1g75990, Bradi1g77170, Bradi5g15587, Bradi4g34157, Bradi1g64391, Bradi1g01840, Bradi2g34380, Bradi5g07198, Bradi3g40679, Bradi2g20561, Bradi1g09187, Bradi1g17440,
Bradi2g55692, Bradi1g64395, Bradi2g62660, Bradi2g57960, Bradi3g03360, Bradi5g16990, Bradi4g29640, Bradi2g27170, Bradi1g17532, Bradi2g42300, Bradi1g71513, Bradi4g25970, Bradi2g50730

Regulon: Bradi2g46197 targets
